Lipoate biosynthesis in Mongoliitalea daihaiensis X100-76

Genome GCF_021596945.1 (Bacteroidota); 2 of 3 orthologous groups present.

- LipA, Lipoate synthase (COG0320; EC 2.8.1.8): IPZ59_RS02805 (WP_236138367.1, 292 aa)
- LipB, Lipoate-protein ligase B (COG0321; EC 2.3.1.181): IPZ59_RS02050 (WP_236138222.1, 238 aa)
Not found in this genome: LplA (COG0095)
